# Lysine degradation - Methanocella arvoryzae
KEGG pathway rci00310
Organism: Methanocella arvoryzae (Prokaryotes > Archaea > Methanobacteriota > Methanocella)
Genes are placed on KEGG's reference pathway by orthology. The organism may not use every step.
Class: Metabolism > Amino acid metabolism

Reactions
Acetoacetyl-CoA => Acetyl-CoA. 2 Acetyl-CoA <=> CoA + Acetoacetyl-CoA (R00238, EC 2.3.1.9). Catalysed by acetyl-CoA C-acetyltransferase: paaJ (RCIX150).
Enzyme N6-(dihydrolipoyl)lysine => Enzyme N6-(lipoyl)lysine. Enzyme N6-(dihydrolipoyl)lysine + NAD+ <=> Enzyme N6-(lipoyl)lysine + NADH + H+ (R07618, EC 1.8.1.4). Catalysed by dihydrolipoyl dehydrogenase: pdhD (RRC122).
L-Lysine <=> (3S)-3,6-Diaminohexanoate (R00461, EC 5.4.3.2). Catalysed by lysine 2,3-aminomutase: RRC148.
